Path2Models BMID000000140258: Amino sugar and nucleotide sugar metabolism
Organism: Branchiostoma floridae
46 reactions and 46 genes.
The model assigns no subsystems; reactions are grouped by the KEGG pathway of their KEGG reaction, so a group may be only a fragment of its pathway. Arrows are two-way because the pipeline did not curate directions.

reaction | equation | compartment | EC | gene rule | PMID
MNXR24865_i: UDP-glucose:NAD+ 6-oxidoreductase | H2O + UDP-D-glucose(2-) + 2 NAD(+) <=> 3 H(+) + 2 NADH(2-) + UDP-alpha-D-glucuronate(3-) | intracellular | 1.1.1.22 | BRAFLDRAFT_126506 | -
MNXR14528_i: NADH:ferricytochrome-b5 oxidoreductase | 2 ferrocytochrome b5 + NAD(+) <=> NADH(2-) + 2 ferricytochrome b5 | intracellular | 1.6.2.2 | BRAFLDRAFT_120433 | -
MNXR14739_i: CMP-N-acetylneuraminate,ferrocytochrome-b5:oxygen oxidoreductase (N-acetyl-hydroxylating) | 2 H(+) + 2 ferrocytochrome b5 + CMP-N-acetyl-beta-neuraminate + dioxygen <=> 2 ferricytochrome b5 + H2O + CMP-N-glycoloyl-beta-neuraminate(2-) | intracellular | 1.14.18.2 | BRAFLDRAFT_123293 | -
MNXR14895_i: N-acetylneuraminate,ferrocytochrome-b5:oxygen oxidoreductase (N-acetyl-hydroxylating) | 2 H(+) + 2 ferrocytochrome b5 + N-acetylneuraminate + dioxygen <=> 2 ferricytochrome b5 + H2O + N-glycoloylneuraminate | intracellular | 1.14.18.2 | BRAFLDRAFT_123293 | -
MNXR15600_i: CTP:N-glycoloylneuraminate cytidylyltransferase | H(+) + diphosphate(3-) + CMP-N-glycoloyl-beta-neuraminate(2-) <=> N-glycoloylneuraminate + CTP(3-) | intracellular | 2.7.7.43 | BRAFLDRAFT_115660 | -
MNXR1223_i: CTP:N-acetylneuraminate cytidylyltransferase | H(+) + diphosphate(3-) + CMP-N-acetyl-beta-neuraminate <=> N-acetylneuraminate + CTP(3-) | intracellular | 2.7.7.43 | BRAFLDRAFT_115660 | -
MNXR59284_i: phosphoenolpyruvate:N-acetyl-D-mannosamine C-(1-carboxyvinyl)transferase (phosphate-hydrolysing, 2-carboxy-2-oxoethyl-forming) | H2O + N-acetyl-alpha-D-mannosamine + phosphoenolpyruvate <=> N-acetylneuraminate + phosphate | intracellular | 2.5.1.56, 4.1.3.19 | BRAFLDRAFT_115797 | -
MNXR54958_i: D-Mannitol:NAD+ 2-oxidoreductase | pyruvate + N-acetyl-alpha-D-mannosamine <=> N-acetylneuraminate | intracellular | 4.1.3.3 | BRAFLDRAFT_223728 | -
MNXR5232_i: UDP-D-glucuronate carboxy-lyase (UDP-D-xylose-forming) | H(+) + UDP-alpha-D-glucuronate(3-) <=> CO(2) + UDP-alpha-D-xylose | intracellular | 4.1.1.35 | BRAFLDRAFT_222572 | -
MNXR5459_i: UDP-glucuronate 4-epimerase | UDP-alpha-D-galacturonate <=> UDP-alpha-D-glucuronate(3-) | intracellular | 5.1.3.6 | BRAFLDRAFT_73223 | -
MNXR5911_i: ATP:D-glucuronate 1-phosphotransferase | H(+) + 1-phosphonato-alpha-D-glucuronate(3-) + ADP <=> D-glucopyranuronate + ATP | intracellular | 2.7.1.43 | BRAFLDRAFT_113468 | -
MNXR1932_i: GTP:beta-L-fucose-1-phosphate guanylyltransferase | H(+) + beta-L-fucose 1-phosphate(2-) + GTP <=> diphosphate(3-) + GDP-beta-L-fucose(2-) | intracellular | 2.7.7.30 | BRAFLDRAFT_63586 | -
MNXR2597_i: GDP-L-fucose:NADP+ 4-oxidoreductase (3,5-epimerizing) | H(+) + GDP-4-dehydro-6-deoxy-alpha-D-mannose(2-) + NADPH <=> GDP-beta-L-fucose(2-) + NADP(+) | intracellular | 1.1.1.271 | BRAFLDRAFT_231666 | -
MNXR3412_i: GTP:alpha-D-mannose-1-phosphate guanylyltransferase | H(+) + GTP + alpha-D-mannose 1-phosphate(2-) <=> diphosphate(3-) + GDP-alpha-D-mannose | intracellular | 2.7.7.13 | BRAFLDRAFT_252208 or BRAFLDRAFT_93657 | -
MNXR2783_i: GDP-mannose 4,6-hydro-lyase (GDP-4-dehydro-6-deoxy-D-mannose-forming) | H2O + GDP-4-dehydro-6-deoxy-alpha-D-mannose(2-) <=> GDP-alpha-D-mannose | intracellular | 4.2.1.47 | BRAFLDRAFT_118331 or BRAFLDRAFT_275563 | -
MNXR55693_i: GDP:D-mannose-1-phosphate guanylyltransferase | H(+) + GDP-alpha-D-mannose + phosphate <=> H(+) + GDP(2-) + alpha-D-mannose 1-phosphate(2-) | intracellular | 2.7.7.22 | BRAFLDRAFT_252208 or BRAFLDRAFT_93657 | -
MNXR4351_i: D-mannose 6-phosphate 1,6-phosphomutase | alpha-D-mannose 1-phosphate(2-) <=> D-mannopyranose 6-phosphate(2-) | intracellular | 5.4.2.8 | BRAFLDRAFT_113552 | -
MNXR2949_i: ATP:D-mannose 6-phosphotransferase | H(+) + D-mannopyranose 6-phosphate(2-) + ADP <=> D-mannopyranose + ATP | intracellular | 2.7.1.1, 2.7.1.7 | BRAFLDRAFT_126138 | -
MNXR15097_i: Protein-N(pai)-phosphohistidine:sugar N(pai)-phosphotransferase | 2 H(+) + D-mannopyranose 6-phosphate(2-) + Protein histidine <=> D-mannopyranose + Protein N(pi)-phospho-L-histidine | intracellular | 2.7.1.69 | BRAFLDRAFT_126138 | -
MNXR35641_i: D-mannose-6-phosphate aldose-ketose-isomerase | beta-D-fructofuranose 6-phosphate(2-) <=> D-mannopyranose 6-phosphate(2-) | intracellular | 5.3.1.8 | BRAFLDRAFT_261743 or BRAFLDRAFT_57753 | -
MNXR5200_i: UTP:N-acetyl-alpha-D-glucosamine-1-phosphate uridylyltransferase | H(+) + diphosphate(3-) + UDP-N-acetyl-alpha-D-glucosamine(2-) <=> H(+) + UTP (3-) + N-acetyl-alpha-D-glucosamine 1-phosphate(2-) | intracellular | 2.7.7.23 | BRAFLDRAFT_125327 | -
MNXR377_i: N-Acetyl-D-glucosamine 1-phosphate 1,6-phosphomutase | N-acetyl-D-glucosamine 6-phosphate <=> N-acetyl-alpha-D-glucosamine 1-phosphate(2-) | intracellular | 5.4.2.3 | BRAFLDRAFT_285738 | -
MNXR55540_i: UTP:alpha-D-galactose-1-phosphate uridylyltransferase | H(+) + diphosphate(3-) + UDP-alpha-D-galactose <=> H(+) + UTP (3-) + alpha-D-galactose 1-phosphate(2-) | intracellular | 2.7.7.10 | BRAFLDRAFT_118501 | -
MNXR56013_i: UDP-glucose:alpha-D-galactose-1-phosphate uridylyltransferase | alpha-D-galactose 1-phosphate(2-) + UDP-D-glucose(2-) <=> alpha-D-glucose 1-phosphate(2-) + UDP-alpha-D-galactose | intracellular | 2.7.7.12 | BRAFLDRAFT_118501 | -
MNXR34277_i: alpha-D-Glucose 1-phosphate 1,6-phosphomutase | alpha-D-glucose 6-phosphate(2-) <=> alpha-D-glucose 1-phosphate(2-) | intracellular | 5.4.2.10, 5.4.2.2, 5.4.2.5, 5.4.2.6, 5.4.2.8 | BRAFLDRAFT_205366 or BRAFLDRAFT_63910 | -
MNXR55998_i: UDP-glucose 4-epimerase | UDP-D-glucose(2-) <=> UDP-alpha-D-galactose | intracellular | 5.1.3.2 | BRAFLDRAFT_217512 | -
MNXR32659_i: ATP:D-galactose 1-phosphotransferase | H(+) + alpha-D-galactose 1-phosphate(2-) + ADP <=> ATP + D-galactopyranose | intracellular | 2.7.1.6 | BRAFLDRAFT_124366 or BRAFLDRAFT_90953 | -
MNXR2257_i: ATP:6-deoxy-L-galactose 1-phosphotransferase | H(+) + beta-L-fucose 1-phosphate(2-) + ADP <=> ATP + L-fucose | intracellular | 2.7.1.52 | BRAFLDRAFT_92868 | -
MNXR376_i: D-Mannitol:NAD+ 2-oxidoreductase | H(+) + N-acetyl-D-glucosamine 6-phosphate + ADP <=> N-acetyl-D-glucosamine + ATP | intracellular | 2.7.1.59 | BRAFLDRAFT_285751 | -
MNXR54950_i: D-Mannitol:NAD+ 2-oxidoreductase | N-acetyl-alpha-D-mannosamine <=> N-acetyl-D-glucosamine | intracellular | 5.-.-.-, 5.1.3.8 | BRAFLDRAFT_87662 | -
MNXR5635_i: chitobiose N-acetylglucosaminohydrolase | N,N'-diacetylchitobiose + H2O <=> 2 N-acetyl-D-glucosamine | intracellular | 3.2.1.52 | BRAFLDRAFT_210447 or BRAFLDRAFT_230606 | -
MNXR35573_i: D-Mannitol:NAD+ 2-oxidoreductase | H2O + chitin <=> N-acetyl-D-glucosamine + chitin | intracellular | 3.2.1.14 | BRAFLDRAFT_123125 or BRAFLDRAFT_281651 or BRAFLDRAFT_58919 or BRAFLDRAFT_80598 | -
MNXR35709_i: [1,4-(N-Acetyl-beta-D-glucosaminyl)]n glycanohydrolase | H2O + chitin <=> N-acetyl-D-glucosaminide + chitin | intracellular | 3.2.1.14 | BRAFLDRAFT_123125 or BRAFLDRAFT_281651 or BRAFLDRAFT_58919 or BRAFLDRAFT_80598 | -
MNXR59356_i: UDP-N-acetyl-D-glucosamine:chitin 4-beta-N-acetylglucosaminyl-transferase | UDP + chitin <=> UDP-N-acetyl-alpha-D-glucosamine(2-) + chitin | intracellular | 2.4.1.16 | BRAFLDRAFT_68947 or BRAFLDRAFT_84722 | -
MNXR55977_i: UDP-N-acetyl-D-glucosamine 2-epimerase | H2O + UDP-N-acetyl-alpha-D-glucosamine(2-) <=> H(+) + UDP + N-acetyl-alpha-D-mannosamine | intracellular | 3.2.1.-, 3.2.1.183, 5.1.3.14 | BRAFLDRAFT_124939 | -
MNXR55039_i: ATP:N-acyl-D-mannosamine 6-phosphotransferase | H(+) + N-acetyl-D-mannosamine-6-phosphate + ADP <=> ATP + N-acetyl-alpha-D-mannosamine | intracellular | 2.7.1.59, 2.7.1.60 | BRAFLDRAFT_124939 | -
MNXR54955_i: phosphoenolpyruvate:N-acetyl-D-mannosamine-6-phosphate C-(1-carboxyvinyl)transferase (phosphate-hydrolysing, 2-carboxy-2-oxoethyl-forming) | N-acetyl-D-mannosamine-6-phosphate + H2O + phosphoenolpyruvate <=> N-acetylneuraminate-9-phosphate + phosphate | intracellular | 2.5.1.56, 2.5.1.57 | BRAFLDRAFT_115797 | -
MNXR542_i: N-Acetyl-D-glucosamine-6-phosphate amidohydrolase | H2O + N-acetyl-D-glucosamine 6-phosphate <=> acetate + 2-ammonio-2-deoxy-D-glucopyranose 6-phosphate(1-) | intracellular | 3.5.1.25 | BRAFLDRAFT_59021 | -
MNXR37162_i: L-glutamine:D-fructose-6-phosphate isomerase (deaminating) | L-glutamine zwitterion + beta-D-fructofuranose 6-phosphate(2-) <=> 2-ammonio-2-deoxy-D-glucopyranose 6-phosphate(1-) + L-glutamate | intracellular | 2.6.1.16 | BRAFLDRAFT_114580 or BRAFLDRAFT_276465 | -
MNXR37125_i: D-glucosamine-6-phosphate aminohydrolase (ketol isomerizing) | H2O + 2-ammonio-2-deoxy-D-glucopyranose 6-phosphate(1-) <=> NH4(+) + beta-D-fructofuranose 6-phosphate(2-) | intracellular | 3.5.99.6 | BRAFLDRAFT_276465 or BRAFLDRAFT_114580 | -
MNXR35757_i: alpha-D-Glucose 6-phosphate ketol-isomerase | beta-D-fructofuranose 6-phosphate(2-) <=> alpha-D-glucose 6-phosphate(2-) | intracellular | 5.3.1.9 | BRAFLDRAFT_128530 | -
MNXR14890_i: ATP:alpha-D-glucose 6-phosphotransferase | H(+) + alpha-D-glucose 6-phosphate(2-) + ADP <=> ATP + alpha-D-glucose | intracellular | 2.7.1.1, 2.7.1.2 | BRAFLDRAFT_126138 or BRAFLDRAFT_115435 or BRAFLDRAFT_281260 | -
MNXR14977_i: Polyphosphate:D-glucose 6-phosphotransferase | an oligophosphate + alpha-D-glucose <=> an oligophosphate + alpha-D-glucose 6-phosphate(2-) | intracellular | 2.7.1.63 | BRAFLDRAFT_115435 or BRAFLDRAFT_126138 or BRAFLDRAFT_281260 | -
MNXR35952_i: ATP:D-fructose 6-phosphotransferase | H(+) + ADP + beta-D-fructofuranose 6-phosphate(2-) <=> beta-D-fructofuranose + ATP | intracellular | 2.7.1.1, 2.7.1.4 | BRAFLDRAFT_126138 | -
MNXR375_i: acetyl-CoA:D-glucosamine-6-phosphate N-acetyltransferase | H(+) + CoA + N-acetyl-D-glucosamine 6-phosphate <=> acetyl-CoA(4-) + 2-ammonio-2-deoxy-D-glucopyranose 6-phosphate(1-) | intracellular | 2.3.1.4 | BRAFLDRAFT_216869 | -
MNXR2948_i: ATP:D-glucosamine 6-phosphotransferase | H(+) + 2-ammonio-2-deoxy-D-glucopyranose 6-phosphate(1-) + ADP <=> ATP + 2-ammonio-2-deoxy-D-glucopyranose | intracellular | 2.7.1.1, 2.7.1.59, 2.7.1.8 | BRAFLDRAFT_126138 | -